Phosphatidylethanolamine biosynthesis in Anoxybacillus tengchongensis

Class: Phospholipid metabolism. Proteins placed by automatic annotation (unreviewed entries).

Sub-pathway: phosphatidylethanolamine from CDP-diacylglycerol
Step 2 of 2: phosphatidylserine decarboxylase (EC 4.1.1.65). Genes: psd (HNQ82_000029, A0A7X0D9M4)
  a 1,2-diacyl-sn-glycero-3-phospho-L-serine + H(+) = a 1,2-diacyl-sn-glycero-3-phosphoethanolamine + CO2 [RHEA:20828]
